AGORA2 Sutterella wadsworthensis ERR1204055: Vitamin B2 metabolism
Organism: Sutterella wadsworthensis ERR1204055
10 reactions and 8 genes.

1. 3,4-Dihydroxy-2-butanone-4-phosphate synthase (DB4PS), EC 4.1.99.12
   D-ribulose 5-phosphate(2-) → 3,4-dihydroxy-2-butanone 4-phosphate + Formate + H+  (cytosol)
   Genes: ERR1204055.contigs.RAST.CDS.1990 and ERR1204055.contigs.RAST.CDS.1990

2. riboflavin synthase (RBFSa), EC 2.5.1.9
   4-(1-D-Ribitylamino)-5-aminouracil + 3,4-dihydroxy-2-butanone 4-phosphate → 6,7-Dimethyl-8-(1-D-ribityl)lumazine + 2 H2O + phosphate  (cytosol)
   Genes: ERR1204055.contigs.RAST.CDS.761

3. riboflavin synthase (RBFSb), EC 2.5.1.9
   2 6,7-Dimethyl-8-(1-D-ribityl)lumazine → 4-(1-D-Ribitylamino)-5-aminouracil + Riboflavin  (cytosol)
   Genes: ERR1204055.contigs.RAST.CDS.755

4. Riboflavin Kinase (RBFK), EC 2.7.1.26
   ATP + Riboflavin → ADP + FMN + H+  (cytosol)
   Genes: ERR1204055.contigs.RAST.CDS.318 and ERR1204055.contigs.RAST.CDS.318

5. FMN Adenylyltransferase (FMNAT), EC 2.7.7.2
   ATP + FMN + H+ → FAD + Diphosphate  (cytosol)
   Genes: ERR1204055.contigs.RAST.CDS.318 and ERR1204055.contigs.RAST.CDS.318

6. GTP cyclohydrolase II (GTPCII), EC 3.5.4.25
   GTP + 3 H2O → 2,5-Diamino-6-hydroxy-4-(5-phosphoribosylamino)-pyrimidine + Formate + 2 H+ + Diphosphate  (cytosol)
   Genes: ERR1204055.contigs.RAST.CDS.1990

7. diaminohydroxyphosphoribosylaminopyrimidine deaminase (DHPPDA), EC 3.5.4.26
   2,5-Diamino-6-hydroxy-4-(5-phosphoribosylamino)-pyrimidine + H2O + H+ → 5-Amino-6-(5-phosphoribosylamino)uracil + Ammonium  (cytosol)
   Genes: ERR1204055.contigs.RAST.CDS.754 and ERR1204055.contigs.RAST.CDS.754

8. 5-amino-6-(5-phosphoribosylamino)uracil reductase (APRAUR), EC 1.1.1.193
   5-Amino-6-(5-phosphoribosylamino)uracil + H+ + NADPH → 5-Amino-6-(5-phosphoribitylamino)uracil + NADP+  (cytosol)
   Genes: ERR1204055.contigs.RAST.CDS.754

9. GTP diphosphokinase (GTPDPK), EC 2.7.6.5
   ATP + GTP → AMP + Guanosine 3-diphosphate 5-triphosphate + H+  (cytosol)
   Genes: ERR1204055.contigs.RAST.CDS.73 or ERR1204055.contigs.RAST.CDS.1923

10. 5-Nucleotidase (dTMP) (NTD5_a), EC 3.1.3.35, 3.1.3.5, 3.1.3.89
   H2O + NMN → phosphate + N-Ribosylnicotinamide  (cytosol)
   Genes: ERR1204055.contigs.RAST.CDS.2221

Genes: ERR1204055.contigs.RAST.CDS.754, ERR1204055.contigs.RAST.CDS.1990, ERR1204055.contigs.RAST.CDS.318, ERR1204055.contigs.RAST.CDS.73, ERR1204055.contigs.RAST.CDS.1923, ERR1204055.contigs.RAST.CDS.2221, ERR1204055.contigs.RAST.CDS.761, ERR1204055.contigs.RAST.CDS.755